L-alanine degradation via dehydrogenase pathway in Brevibacillus fortis

Class: Amino-acid degradation. Proteins placed by automatic annotation (unreviewed entries).

Sub-pathway: NH(3) and pyruvate from L-alanine
Step 1 of 1: alanine dehydrogenase (EC 1.4.1.1). Genes: ald (C7R93_12990, A0A2P7V7Z6)
  L-alanine + NAD(+) + H2O = pyruvate + NH4(+) + NADH + H(+) [RHEA:18405]
